Organism: Aegilops tauschii subsp. strangulata. Proteins placed by automatic annotation (unreviewed entries).

Sub-pathway: acetoacetate and fumarate from L-phenylalanine
Step 4 of 6: homogentisate 1,2-dioxygenase (EC 1.13.11.5). Genes: LOC109742879 (A0A453Q9Q2), AET7Gv20009100 (A0A453Q9R2)
  homogentisate + O2 = 4-maleylacetoacetate + H(+) [RHEA:15449]
Step 6 of 6: fumarylacetoacetase (EC 3.7.1.2). Genes: LOC109753986 (A0A453NLL7)
  4-fumarylacetoacetate + H2O = acetoacetate + fumarate + H(+) [RHEA:10244]

Not placed at a step:
Other members. Genes: LOC109742879 (A0A453Q9P7)

Pathway: L-phenylalanine degradation (amino-acid degradation) in Aegilops tauschii subsp. strangulata.
